MapMan bin: Lipid metabolism > lipid trafficking > endoplasmic reticulum-plasma membrane lipid transfer > endoplasmic reticulum-plasma membrane tethering protein (SYTa/b/c)
Species: Medicago truncatula
Database: MapMan bin assignment (PLAZA 5.0)
Identifier: 5.8.1.2
Parent bin: Lipid metabolism > lipid trafficking > endoplasmic reticulum-plasma membrane lipid transfer

Genes assigned to this bin (3):
- Medtr4g073400
- Medtr1g025550
- Medtr1g094810
